Cyanoamino acid metabolism - Gossypium raimondii
KEGG pathway gra00460
Organism: Gossypium raimondii (Eukaryotes > Plants > Eudicots > Mallow family)
The steps and any description are KEGG's general ones. This genome's genes are matched to them by orthology.
Class: Metabolism > Metabolism of other amino acids

## Reactions
  Formamide => Ammonia. Formamide + H2O <=> Formate + Ammonia (R00524, EC 3.5.1.49). Catalysed by formamidase: 105804013.
  Hydrogen cyanide + L-Cysteine => 3-Cyano-L-alanine. L-Cysteine + Hydrogen cyanide <=> Hydrogen sulfide + 3-Cyano-L-alanine (R03524, EC 4.4.1.9). Catalysed by L-3-cyanoalanine synthase/ cysteine synthase: 105802709, 105802711.
  3-Cyano-L-alanine => L-Aspartate. 3-Cyano-L-alanine + 2 H2O <=> L-Aspartate + Ammonia (R00486, EC 3.5.5.4). Catalysed by beta-cyano-L-alanine hydratase/nitrilase: 105792876, 105766626.
  L-Asparagine => L-Aspartate. L-Asparagine + H2O <=> L-Aspartate + Ammonia (R00485, EC 3.5.1.1). Catalysed by L-asparaginase / beta-aspartyl-peptidase: 105764731, 105772987, 105770111, 105769860, 105797311, 105802081.
  3-Cyano-L-alanine => L-Asparagine. L-Asparagine <=> 3-Cyano-L-alanine + H2O (R01267, EC 3.5.5.4, 4.2.1.65). Catalysed by beta-cyano-L-alanine hydratase/nitrilase: 105792876, 105766626.
  3-Cyano-L-alanine => gamma-Glutamyl-beta-cyanoalanine. 3-Cyano-L-alanine + L-Glutamate <=> gamma-Glutamyl-beta-cyanoalanine + H2O (R03970, EC 2.3.2.2). Catalysed by gamma-glutamyltranspeptidase / glutathione hydrolase / leukotriene-C4 hydrolase: 105787859, 105773435, 105802287, 128031898.
  3-Aminopropiononitrile => gamma-Glutamyl-beta-aminopropiononitrile. 3-Aminopropiononitrile + L-Glutamate <=> gamma-Glutamyl-beta-aminopropiononitrile + H2O (R03971, EC 2.3.2.2). Catalysed by gamma-glutamyltranspeptidase / glutathione hydrolase / leukotriene-C4 hydrolase: 105787859, 105773435, 105802287, 128031898.
  Dhurrin => (S)-4-Hydroxymandelonitrile. Dhurrin + H2O <=> (S)-4-Hydroxymandelonitrile + beta-D-Glucose (R10035, EC 3.2.1.21). Catalysed by beta-glucosidase: 105768033, 105774836, 105783838, 105788314, 105784091, 105792807; beta-glucosidase: 105786131, 105769525, 105783651, 105782961, 105770660, 105799284, 105804445, 105804446, 105793243; beta-glucosidase: 105789032, 105789042, 105786443, 105786459, 105787365, 105777659, 105774744, 105798640, 105782318, 105774688, 105787117.
  Glycine <=> L-Serine. 5,10-Methylenetetrahydrofolate + Glycine + H2O <=> Tetrahydrofolate + L-Serine (R00945, EC 2.1.2.1). Catalysed by glycine hydroxymethyltransferase: 105795291, 105772902, 105776744, 105779388, 105769598, 105769422, 105797261, 105797199, 105800386, 105804112.
  L-Phenylalanine => N-Hydroxy-L-phenylalanine. L-Phenylalanine + Oxygen + [Reduced NADPH---hemoprotein reductase] <=> N-Hydroxy-L-phenylalanine + [Oxidized NADPH---hemoprotein reductase] + H2O (R09579, EC 1.14.14.40). Catalysed by phenylalanine N-monooxygenase: 105778382, 128031840.
  N-Hydroxy-L-phenylalanine => N,N-Dihydroxy-L-phenylalanine. N-Hydroxy-L-phenylalanine + Oxygen + [Reduced NADPH---hemoprotein reductase] <=> N,N-Dihydroxy-L-phenylalanine + [Oxidized NADPH---hemoprotein reductase] + H2O (R09580, EC 1.14.14.40). Catalysed by phenylalanine N-monooxygenase: 105778382, 128031840.
  N,N-Dihydroxy-L-phenylalanine => (E)-Phenylacetaldoxime. N,N-Dihydroxy-L-phenylalanine <=> (E)-Phenylacetaldoxime + CO2 + H2O (R09581, EC 1.14.14.40). Catalysed by phenylalanine N-monooxygenase: 105778382, 128031840.
  Mandelonitrile => Hydrogen cyanide. Mandelonitrile <=> Hydrogen cyanide + Benzaldehyde (R01767, EC 4.1.2.10). Catalysed by (R)-mandelonitrile lyase: 105767552.
  Prunasin => Mandelonitrile. Prunasin + H2O <=> Mandelonitrile + D-Glucose (R02558, EC 3.2.1.21). Catalysed by beta-glucosidase: 105768033, 105774836, 105783838, 105788314, 105784091, 105792807; beta-glucosidase: 105786131, 105769525, 105783651, 105782961, 105770660, 105799284, 105804445, 105804446, 105793243; beta-glucosidase: 105789032, 105789042, 105786443, 105786459, 105787365, 105777659, 105774744, 105798640, 105782318, 105774688, 105787117.
  Amygdalin => Prunasin. Prunasin + D-Glucose <=> Amygdalin + H2O (R02985, EC 3.2.1.21). Catalysed by beta-glucosidase: 105768033, 105774836, 105783838, 105788314, 105784091, 105792807; beta-glucosidase: 105786131, 105769525, 105783651, 105782961, 105770660, 105799284, 105804445, 105804446, 105793243; beta-glucosidase: 105789032, 105789042, 105786443, 105786459, 105787365, 105777659, 105774744, 105798640, 105782318, 105774688, 105787117.
  Lotaustralin => (2R)-2-Hydroxy-2-methylbutanenitrile. Lotaustralin + H2O <=> (2R)-2-Hydroxy-2-methylbutanenitrile + beta-D-Glucose (R10039, EC 3.2.1.21). Catalysed by beta-glucosidase: 105768033, 105774836, 105783838, 105788314, 105784091, 105792807; beta-glucosidase: 105786131, 105769525, 105783651, 105782961, 105770660, 105799284, 105804445, 105804446, 105793243; beta-glucosidase: 105789032, 105789042, 105786443, 105786459, 105787365, 105777659, 105774744, 105798640, 105782318, 105774688, 105787117.
  Linamarin => Acetone cyanohydrin. Linamarin + H2O <=> Acetone cyanohydrin + beta-D-Glucose (R10040, EC 3.2.1.21). Catalysed by beta-glucosidase: 105768033, 105774836, 105783838, 105788314, 105784091, 105792807; beta-glucosidase: 105786131, 105769525, 105783651, 105782961, 105770660, 105799284, 105804445, 105804446, 105793243; beta-glucosidase: 105789032, 105789042, 105786443, 105786459, 105787365, 105777659, 105774744, 105798640, 105782318, 105774688, 105787117.
